Pathway: Mismatch repair - Pantoea stewartii subsp. stewartii
KEGG pathway pstw03430
Organism: Pantoea stewartii subsp. stewartii (Prokaryotes > Bacteria > Enterobacteria > Pantoea)
Projected from a reference pathway through KEGG orthologs, so not all of it need apply to this organism.
Class: Genetic Information Processing > Replication and repair

[Genes]
DSJ_05325: DNA mismatch repair protein MutS [K03555]
DSJ_21620: DNA mismatch repair protein MutL [K03572]
DSJ_04915: DNA mismatch repair endonuclease MutH [K03573]
DSJ_22065: DNA helicase II [K03657; EC 5.6.2.4]
DSJ_15795: exodeoxyribonuclease I [K01141; EC 3.1.11.1]
DSJ_07580: exodeoxyribonuclease VII large subunit [K03601; EC 3.1.11.6]
DSJ_19245: exodeoxyribonuclease VII small subunit [K03602; EC 3.1.11.6]
DSJ_15190: exodeoxyribonuclease X [K10857; EC 3.1.11.-]
DSJ_17935: exodeoxyribonuclease X [K10857; EC 3.1.11.-]
DSJ_04850: single-stranded-DNA-specific exonuclease RecJ [K07462; EC 3.1.-.-]
DSJ_02890: ssDNA-binding protein [K03111]
DSJ_12025: ssDNA-binding protein [K03111]
DSJ_17945: hypothetical protein [K03111]
DSJ_22770: single-stranded DNA-binding protein [K03111]
DSJ_23195: single-stranded DNA-binding protein [K03111]
DSJ_06715: DNA polymerase III subunit alpha [K02337; EC 2.7.7.7]
DSJ_00010: DNA polymerase III subunit beta [K02338; EC 2.7.7.7]
DSJ_19000: DNA polymerase III subunit gamma/tau [K02343; EC 2.7.7.7]
DSJ_08035: DNA polymerase III subunit delta [K02340; EC 2.7.7.7]
DSJ_10695: DNA polymerase III subunit delta' [K02341; EC 2.7.7.7]
DSJ_19390: DNA polymerase III subunit epsilon [K02342; EC 2.7.7.7]
DSJ_15185: DNA polymerase III subunit theta [K02345; EC 2.7.7.7]
DSJ_24030: DNA polymerase III subunit theta [K02345; EC 2.7.7.7]
DSJ_04255: DNA polymerase III subunit chi [K02339; EC 2.7.7.7]
DSJ_04445: DNA polymerase III subunit psi [K02344; EC 2.7.7.7]
ligA (DSJ_18320): DNA ligase (NAD(+)) LigA [K01972; EC 6.5.1.2]
DSJ_00930: DNA adenine methylase [K06223; EC 2.1.1.72]
DSJ_09095: restriction endonuclease subunit M [K06223; EC 2.1.1.72]
DSJ_13730: modification methylase [K06223; EC 2.1.1.72]
DSJ_17950: DNA methylase [K06223; EC 2.1.1.72]
DSJ_18785: adenine methylase [K06223; EC 2.1.1.72]
DSJ_22905: DNA methyltransferase [K06223; EC 2.1.1.72]
